Organism: Strigops habroptila. Proteins placed by automatic annotation (unreviewed entries).

Member: aldose 1-epimerase (EC 5.1.3.3). Genes: GALM (A0A672U0M4)
  alpha-D-glucose = beta-D-glucose [RHEA:10264]
  alpha-D-galactose = beta-D-galactose [RHEA:28675]
Member: hexokinase (EC 2.7.1.1); glucokinase (EC 2.7.1.2). Genes: HK3 (A0A672TH02), HK1 (A0A672UCB4)
  D-glucose + ATP = D-glucose 6-phosphate + ADP + H(+) [RHEA:17825]
  a D-hexose + ATP = a D-hexose 6-phosphate + ADP + H(+) [RHEA:22740]
Member: hexokinase (EC 2.7.1.1); glucokinase (EC 2.7.1.2). Genes: HK3 (A0A672TG54), HK2 (A0A672TYJ2), HKDC1 (A0A672UD46)
  D-glucose + ATP = D-glucose 6-phosphate + ADP + H(+) [RHEA:17825]
  a D-hexose + ATP = a D-hexose 6-phosphate + ADP + H(+) [RHEA:22740]
  D-fructose + ATP = D-fructose 6-phosphate + ADP + H(+) [RHEA:16125]
Member: hexokinase (EC 2.7.1.1); glucokinase (EC 2.7.1.2). Genes: HK3 (A0A672TI80), GCK (A0A672UMA0)
  D-glucose + ATP = D-glucose 6-phosphate + ADP + H(+) [RHEA:17825]
  a D-hexose + ATP = a D-hexose 6-phosphate + ADP + H(+) [RHEA:22740]
  D-fructose + ATP = D-fructose 6-phosphate + ADP + H(+) [RHEA:16125]
  D-mannose + ATP = D-mannose 6-phosphate + ADP + H(+) [RHEA:11028]

Pathway: hexose metabolism (carbohydrate metabolism) in Strigops habroptila.
